# Carbohydrate metabolism > plastidial glycolysis > pyruvate kinase

Organism: Oryza sativa ssp. indica
Source: MapMan bin assignment (PLAZA 5.0)

Genes assigned to this bin (3):
- OsR498G0101695000.01
- OsR498G0713631900.01
- OsR498G1019231900.01

Identifier: 3.12.8
Parent bin: Carbohydrate metabolism > plastidial glycolysis
